Organism: Brassica rapa
Source: MapMan bin assignment (PLAZA 5.0)

Genes assigned to this bin (6):
BraA09t38121Z, BraA03t14341Z, BraA03t12732Z, BraA03t12213Z, BraA01t01196Z, BraA08t33501Z

MapMan bin: Vesicle trafficking > post-Golgi trafficking > coat protein recruiting > ARF-GTPase activation > class III ARF-GAP protein
Identifier: 22.3.2.3.3
Parent bin: Vesicle trafficking > post-Golgi trafficking > coat protein recruiting > ARF-GTPase activation
